Iron-sulfur cluster biosynthesis in Burkholderia singularis

Class: Cofactor biosynthesis. Proteins placed by automatic annotation (unreviewed entries).

Member: cysteine desulfurase (EC 2.8.1.7). Genes: iscS (WS67_11935, A0A103E2K9)
  (sulfur carrier)-H + L-cysteine = (sulfur carrier)-SH + L-alanine [RHEA:43892]
